Coenzyme metabolism > iron-sulfur cluster assembly machinery > plastidial SUF system > transfer phase > scaffold protein (NFU1/2/3)
Arabidopsis thaliana, MapMan bin assignment (PLAZA 5.0)

Identifier: 7.11.1.2.2
Parent bin: Coenzyme metabolism > iron-sulfur cluster assembly machinery > plastidial SUF system > transfer phase

Genes assigned to this bin (3):
- NFU1 (NFU domain protein 1)
- NFU2 (NIFU-like protein 2)
- NFU3 (NFU domain protein 3)
